# NMU
Organism: Sus scrofa
Protein name: Neuromedin-U

Receptors in cell-cell communication lists:
1. NMUR1: listed by ConnectomeDB2025; inferred from the human pair; PMID 10811630, 10894543, 10899166, 15292653, 15331768
2. NMUR2: listed by ConnectomeDB2025; inferred from the human pair; PMID 10894543, 10899166, 15292653, 15331768